Ribosome - Corynebacterium halotolerans
KEGG pathway chn03010
Organism: Corynebacterium halotolerans (Prokaryotes > Bacteria > Actinomycetota > Corynebacterium)
Genes are placed on KEGG's reference pathway by orthology. The organism may not use every step.
Class: Genetic Information Processing > Translation

Genes
  A605_r14186: 16S ribosomal RNA [K01977]
  A605_r14188: 16S ribosomal RNA [K01977]
  A605_r14190: 16S ribosomal RNA [K01977]
  A605_r14192: 16S ribosomal RNA [K01977]
  A605_r14187: 23S ribosomal RNA [K01980]
  A605_r14189: 23S ribosomal RNA [K01980]
  A605_r14191: 23S ribosomal RNA [K01980]
  A605_r14193: 23S ribosomal RNA [K01980]
  A605_r14178: 5S ribosomal RNA [K01985]
  A605_r14180: 5S ribosomal RNA [K01985]
  A605_r14182: 5S ribosomal RNA [K01985]
  A605_r14184: 5S ribosomal RNA [K01985]
  rpsA (A605_06740): 30S ribosomal protein S1 [K02945]
  rpsB (A605_08860): 30S ribosomal protein S2 [K02967]
  rpsC (A605_02495): 30S ribosomal protein S3 [K02982]
  rpsD (A605_02700): 30S ribosomal protein S4 [K02986]
  rpsE (A605_02595): 30S ribosomal protein S5 [K02988]
  rpsF (A605_13465): 30S ribosomal protein S6 [K02990]
  A605_02410: 30S ribosomal protein S7 [K02992]
  rpsH (A605_02580): 30S ribosomal protein S8 [K02994]
  rpsI (A605_02835): 30S ribosomal protein S9 [K02996]
  rpsJ (A605_02460): 30S ribosomal protein S10 [K02946]
  A605_02695: 30S ribosomal protein S11 [K02948]
  rpsL (A605_02405): 30S ribosomal protein S12 [K02950]
  rpsM (A605_02690): 30S ribosomal protein S13 [K02952]
  rpsN (A605_04320): 30S ribosomal protein S14 [K02954]
  rpsO (A605_08585): 30S ribosomal protein S15 [K02956]
  rpsP (A605_09000): 30S ribosomal protein S16 [K02959]
  rpsQ (A605_02510): 30S ribosomal protein S17 [K02961]
  rpsR (A605_04315): 30S ribosomal protein S18 [K02963]
  rpsS (A605_02485): 30S ribosomal protein S19 [K02965]
  rpsT (A605_10860): 30S ribosomal protein S20 [K02968]
  rplA (A605_02355): 50S ribosomal protein L1 [K02863]
  rplB (A605_02480): 50S ribosomal protein L2 [K02886]
  rplC (A605_02465): 50S ribosomal protein L3 [K02906]
  rplD (A605_02470): 50S ribosomal protein L4 [K02926]
  rplE (A605_02540): 50S ribosomal protein L5 [K02931]
  rplF (A605_02585): 50S ribosomal protein L6 [K02933]
  rplI (A605_13455): 50S ribosomal protein L9 [K02939]
  rplJ (A605_02370): 50S ribosomal protein L10 [K02864]
  rplK (A605_02350): 50S ribosomal protein L11 [K02867]
  rplL (A605_02375): 50S ribosomal protein L7/L12 [K02935]
  rplM (A605_02830): 50S ribosomal protein L13 [K02871]
  rplN (A605_02530): 50S ribosomal protein L14 [K02874]
  rplO (A605_02605): 50S ribosomal protein L15 [K02876]
  rplP (A605_02500): 50S ribosomal protein L16 [K02878]
  rplQ (A605_02710): 50S ribosomal protein L17 [K02879]
  rplR (A605_02590): 50S ribosomal protein L18 [K02881]
  rplS (A605_08925): 50S ribosomal protein L19 [K02884]
  rplT (A605_06825): 50S ribosomal protein L20 [K02887]
  A605_10960: 50S ribosomal protein L21 [K02888]
  rplV (A605_02490): 50S ribosomal protein L22 [K02890]
  rplW (A605_02475): 50S ribosomal protein L23 [K02892]
  rplX (A605_02535): 50S ribosomal protein L24 [K02895]
  A605_04745: 50S ribosomal protein L25/general stress protein Ctc [K02897]
  rpmA (A605_10955): 50S ribosomal protein L27 [K02899]
  A605_04330: 50S ribosomal protein L28 [K02902]
  A605_02505: 50S ribosomal protein L29 [K02904]
  rpmD (A605_02600): 50S ribosomal protein L30 [K02907]
  rpmE2 (A605_04335): 50S ribosomal protein L31 type B [K02909]
  rpmF (A605_04340): 50S ribosomal protein L32 [K02911]
  rpmG (A605_04325): 50S ribosomal protein L33 [K02913]
  rpmH (A605_14065): 50S ribosomal protein L34 [K02914]
  rpmI (A605_06820): 50S ribosomal protein L35 [K02916]
  rpmJ (A605_11660): 50S ribosomal protein L36 [K02919]
